Coenzyme metabolism > iron-sulfur cluster assembly machinery > mitochondrial ISC system > assembly phase
Chlamydomonas reinhardtii, MapMan bin assignment (PLAZA 5.0)

Identifier: 7.11.2.1
Parent bin: Coenzyme metabolism > iron-sulfur cluster assembly machinery > mitochondrial ISC system
Child terms with annotated genes: Coenzyme metabolism > iron-sulfur cluster assembly machinery > mitochondrial ISC system > assembly phase > cysteine desulfurase (NFS1) (1); Coenzyme metabolism > iron-sulfur cluster assembly machinery > mitochondrial ISC system > assembly phase > scaffold protein (ISU) (1); Coenzyme metabolism > iron-sulfur cluster assembly machinery > mitochondrial ISC system > assembly phase > frataxin (1); Coenzyme metabolism > iron-sulfur cluster assembly machinery > mitochondrial ISC system > assembly phase > assembly factor (ISD11) (1); Coenzyme metabolism > iron-sulfur cluster assembly machinery > mitochondrial ISC system > assembly phase > adrenodoxin (1); Coenzyme metabolism > iron-sulfur cluster assembly machinery > mitochondrial ISC system > assembly phase > adrenodoxin oxidoreductase (1)

Coenzyme metabolism > iron-sulfur cluster assembly machinery > mitochondrial ISC system > assembly phase > cysteine desulfurase (NFS1) (1):
CHLRE_02g146250v5

Coenzyme metabolism > iron-sulfur cluster assembly machinery > mitochondrial ISC system > assembly phase > scaffold protein (ISU) (1):
CHLRE_13g568850v5

Coenzyme metabolism > iron-sulfur cluster assembly machinery > mitochondrial ISC system > assembly phase > frataxin (1):
CHLRE_12g538350v5

Coenzyme metabolism > iron-sulfur cluster assembly machinery > mitochondrial ISC system > assembly phase > assembly factor (ISD11) (1):
- CHLRE_08g382850v5 (uncharacterized protein)

Coenzyme metabolism > iron-sulfur cluster assembly machinery > mitochondrial ISC system > assembly phase > adrenodoxin (1):
CHLRE_12g559950v5

Coenzyme metabolism > iron-sulfur cluster assembly machinery > mitochondrial ISC system > assembly phase > adrenodoxin oxidoreductase (1):
- CHLRE_13g562550v5 (uncharacterized protein)
